CTP biosynthesis via de novo pathway in Pseudomonas putida

Class: Pyrimidine metabolism. Proteins placed by automatic annotation (unreviewed entries).

Sub-pathway: UDP from UMP (UMPK route)
Step 1 of 1: UMP kinase (EC 2.7.4.22). Genes: pyrH (KF715C_ch12650, A0A1L7N8N6)
  UMP + ATP = UDP + ADP [RHEA:24400]

Sub-pathway: CTP from UDP
Step 2 of 2: CTP synthase (glutamine hydrolyzing) (EC 6.3.4.2). Genes: pyrG (KF715C_ch12810, A0A1L7N8S0)
  UTP + L-glutamine + ATP + H2O = CTP + L-glutamate + ADP + phosphate + 2 H(+) [RHEA:26426]
  L-glutamine + H2O = L-glutamate + NH4(+) [RHEA:15889]
  UTP + NH4(+) + ATP = CTP + ADP + phosphate + 2 H(+) [RHEA:16597]
